EMBL GEMs Marinobacter hydrocarbonoclasticus ATCC 49840: Transport, Inner Membrane
Organism: Marinobacter hydrocarbonoclasticus ATCC 49840
156 reactions and 76 genes.
The model file names no subsystems; reactions are grouped by the subsystem or pathway that their identifiers have in BiGG, VMH, KEGG or MetaCyc, so a group may be only a fragment of its pathway.

reaction | equation | compartment | EC | gene rule | PMID
2-Acyl-sn-glycero-3-phosphoethanolamine (n-C12:0) transporter via facilitated diffusion (periplasm) | 2-Acyl-sn-glycero-3-phosphoethanolamine (n-C12:0) [periplasm] => 2-Acyl-sn-glycero-3-phosphoethanolamine (n-C12:0) [cytosol] | several | - | - | -
2-Acyl-sn-glycero-3-phosphoethanolamine (n-C14:0) transporter via facilitated diffusion (periplasm) | 2-Acyl-sn-glycero-3-phosphoethanolamine (n-C14:0) [periplasm] => 2-Acyl-sn-glycero-3-phosphoethanolamine (n-C14:0) [cytosol] | several | - | - | -
2-Acyl-sn-glycero-3-phosphoethanolamine (n-C14:1) transporter via facilitated diffusion (periplasm) | 2-Acyl-sn-glycero-3-phosphoethanolamine (n-C14:1) [periplasm] => 2-Acyl-sn-glycero-3-phosphoethanolamine (n-C14:1) [cytosol] | several | - | - | -
2-Acyl-sn-glycero-3-phosphoethanolamine (n-C16:0) transporter via facilitated diffusion (periplasm) | 2-Acyl-sn-glycero-3-phosphoethanolamine (n-C16:0) [periplasm] => 2-Acyl-sn-glycero-3-phosphoethanolamine (n-C16:0) [cytosol] | several | - | - | -
2-Acyl-sn-glycero-3-phosphoethanolamine (n-C16:1) transporter via facilitated diffusion (periplasm) | 2-Acyl-sn-glycero-3-phosphoethanolamine (n-C16:1) [periplasm] => 2-Acyl-sn-glycero-3-phosphoethanolamine (n-C16:1) [cytosol] | several | - | - | -
2-Acyl-sn-glycero-3-phosphoethanolamine (n-C18:0) transporter via facilitated diffusion (periplasm) | 2-Acyl-sn-glycero-3-phosphoethanolamine (n-C18:0) [periplasm] => 2-Acyl-sn-glycero-3-phosphoethanolamine (n-C18:0) [cytosol] | several | - | - | -
2-Acyl-sn-glycero-3-phosphoethanolamine (n-C18:1) transporter via facilitated diffusion (periplasm) | 2-Acyl-sn-glycero-3-phosphoethanolamine (n-C18:1) [periplasm] => 2-Acyl-sn-glycero-3-phosphoethanolamine (n-C18:1) [cytosol] | several | - | - | -
2-Acyl-sn-glycero-3-phosphoglycerol (n-C12:0) transporter via facilitated diffusion (periplasm) | 2-Acyl-sn-glycero-3-phosphoglycerol (n-C12:0) [periplasm] => 2-Acyl-sn-glycero-3-phosphoglycerol (n-C12:0) [cytosol] | several | - | - | -
2-Acyl-sn-glycero-3-phosphoglycerol (n-C14:0) transporter via facilitated diffusion (periplasm) | 2-Acyl-sn-glycero-3-phosphoglycerol (n-C14:0) [periplasm] => 2-Acyl-sn-glycero-3-phosphoglycerol (n-C14:0) [cytosol] | several | - | - | -
2-Acyl-sn-glycero-3-phosphoglycerol (n-C14:1) transporter via facilitated diffusion (periplasm) | 2-Acyl-sn-glycero-3-phosphoglycerol (n-C14:1) [periplasm] => 2-Acyl-sn-glycero-3-phosphoglycerol (n-C14:1) [cytosol] | several | - | - | -
2-Acyl-sn-glycero-3-phosphoglycerol (n-C16:0) transporter via facilitated diffusion (periplasm) | 2-Acyl-sn-glycero-3-phosphoglycerol (n-C16:0) [periplasm] => 2-Acyl-sn-glycero-3-phosphoglycerol (n-C16:0) [cytosol] | several | - | - | -
2-Acyl-sn-glycero-3-phosphoglycerol (n-C16:1) transporter via facilitated diffusion (periplasm) | 2-Acyl-sn-glycero-3-phosphoglycerol (n-C16:1) [periplasm] => 2-Acyl-sn-glycero-3-phosphoglycerol (n-C16:1) [cytosol] | several | - | - | -
2-Acyl-sn-glycero-3-phosphoglycerol (n-C18:0) transporter via facilitated diffusion (periplasm) | 2-Acyl-sn-glycero-3-phosphoglycerol (n-C18:0) [periplasm] => 2-Acyl-sn-glycero-3-phosphoglycerol (n-C18:0) [cytosol] | several | - | - | -
2-Acyl-sn-glycero-3-phosphoglycerol (n-C18:1) transporter via facilitated diffusion (periplasm) | 2-Acyl-sn-glycero-3-phosphoglycerol (n-C18:1) [periplasm] => 2-Acyl-sn-glycero-3-phosphoglycerol (n-C18:1) [cytosol] | several | - | - | -
D Glycerate 2 phosphate phosphate antiporter periplasm | Phosphate [cytosol] + D-Glycerate 2-phosphate [periplasm] => D-Glycerate 2-phosphate [cytosol] + Phosphate [periplasm] | several | - | - | -
H+/Isovalerate symport (periplasm) | H+ [periplasm] + 3-Methylbutanoic acid [periplasm] => H+ [cytosol] + 3-Methylbutanoic acid [cytosol] | several | - | MARHY_RS11365 | -
Na+/Isovalerate symport (periplasm) | Sodium [periplasm] + 3-Methylbutanoic acid [periplasm] => Sodium [cytosol] + 3-Methylbutanoic acid [cytosol] | several | - | MARHY_RS11365 | -
3 Phospho D glycerate phosphate antiporter periplasm | Phosphate [cytosol] + 3-Phospho-D-glycerate [periplasm] => 3-Phospho-D-glycerate [cytosol] + Phosphate [periplasm] | several | - | - | -
4 hydroxyphenylacetate transport in via proton symport periplasm | H+ [periplasm] + 4-Hydroxyphenylacetate [periplasm] => H+ [cytosol] + 4-Hydroxyphenylacetate [cytosol] | several | - | - | -
4-hydroxy-L-threonine transport | H+ [periplasm] + 4-Hydroxy-L-threonine [periplasm] <=> 4-Hydroxy-L-threonine [cytosol] + H+ [cytosol] | several | - | - | -
Acetaldehyde reversible transport (periplasm) | Acetaldehyde [periplasm] <=> Acetaldehyde [cytosol] | several | - | none (spontaneous) | -
Cisaconitate transport periplasm | Cis-Aconitate [periplasm] => Cis-Aconitate [cytosol] | several | - | - | -
O-Acetyl-L-serine export via facilitated transport | O-Acetyl-L-serine [cytosol] => O-Acetyl-L-serine [periplasm] | several | - | MARHY_RS13365 or WP_041655685.1 | -
Acetate reversible transport via proton symport (periplasm) | Acetate [periplasm] + H+ [periplasm] <=> Acetate [cytosol] + H+ [cytosol] | several | - | MARHY_RS11365 | -
Na+/Acetate symport (periplasm) | Acetate [periplasm] + Sodium [periplasm] <=> Acetate [cytosol] + Sodium [cytosol] | several | - | MARHY_RS11365 | -
Adenine transport via proton symport (reversible) (periplasm) | Adenine [periplasm] + H+ [periplasm] <=> Adenine [cytosol] + H+ [cytosol] | several | - | MARHY_RS12900 | -
D-alanyl-D-alanine (DalaDala) transport via ABC system (periplasm) | ATP [cytosol] + H2O [cytosol] + D-Alanyl-D-alanine [periplasm] => ADP [cytosol] + D-Alanyl-D-alanine [cytosol] + H+ [cytosol] + Phosphate [cytosol] | several | - | MARHY_RS01740 and MARHY_RS01745 and MARHY_RS01750 and MARHY_RS01755 and MARHY_RS01760 | -
L-alanine transport in via sodium symport (periplasm) | L-Alanine [periplasm] + Sodium [periplasm] => L-Alanine [cytosol] + Sodium [cytosol] | several | - | MARHY_RS01500 | -
Arsenite transporter via sodium antiport (periplasm) | Arsenite [cytosol] + Sodium [periplasm] => Sodium [cytosol] + Arsenite [periplasm] | several | - | arsB | -
L-aspartate transport in via proton symport (periplasm) | L-Aspartate [periplasm] + H+ [periplasm] => L-Aspartate [cytosol] + H+ [cytosol] | several | - | MARHY_RS13375 | -
Butanol transport via proton symport (periplasm) | H+ [periplasm] + Butanol [periplasm] <=> H+ [cytosol] + Butanol [cytosol] | several | - | - | -
Butyrate transport via proton symport, reversible (periplasm) | Butyrate (n-C4:0) [periplasm] + H+ [periplasm] <=> Butyrate (n-C4:0) [cytosol] + H+ [cytosol] | several | - | MARHY_RS11365 | -
Butyrate transport via sodium symport (periplasm) | Butyrate (n-C4:0) [periplasm] + Sodium [periplasm] => Butyrate (n-C4:0) [cytosol] + Sodium [cytosol] | several | - | MARHY_RS11365 | -
Benzoate transport in via proton symport (periplasm) | H+ [periplasm] + Benzoate [periplasm] => H+ [cytosol] + Benzoate [cytosol] | several | - | MARHY_RS01365 | -
Calcium transport via ABC system (periplasm) | ATP [cytosol] + H2O [cytosol] + Calcium [periplasm] => ADP [cytosol] + Calcium [cytosol] + H+ [cytosol] + Phosphate [cytosol] | several | 3.6.3.8 | MARHY_RS16730 | -
L-Cysteinylglycine (Cys-Gly) transport via ABC system (periplasm) | ATP [cytosol] + H2O [cytosol] + Cys-Gly [periplasm] => ADP [cytosol] + Cys-Gly [cytosol] + H+ [cytosol] + Phosphate [cytosol] | several | - | MARHY_RS01740 and MARHY_RS01745 and MARHY_RS01750 and MARHY_RS01755 and MARHY_RS01760 | -
Choline transport via proton symport (periplasm) | Choline [periplasm] + H+ [periplasm] => Choline [cytosol] + H+ [cytosol] | several | - | MARHY_RS14530 | -
Chitobiose transport via PEP:Pyr PTS (periplasm) | Phosphoenolpyruvate [cytosol] + N,N'-diacetylchitobiose [periplasm] => Diacetylchitobiose-6-phosphate [cytosol] + Pyruvate [cytosol] | several | - | ptsP | -
Pyruvate reversible transport via proton symport (periplasm) | H+ [periplasm] + Pyruvate [periplasm] <=> H+ [cytosol] + Pyruvate [cytosol] | several | - | MARHY_RS11365 | -
CO2 transporter via diffusion (periplasm) | CO2 [periplasm] <=> CO2 [cytosol] | several | - | none (spontaneous) | -
Cytosine transport in via proton symport (periplasm) | Cytosine [periplasm] + H+ [periplasm] => Cytosine [cytosol] + H+ [cytosol] | several | - | - | -
Cyanate transport via proton symport (periplasm) | Cyanate [periplasm] + H+ [periplasm] => Cyanate [cytosol] + H+ [cytosol] | several | - | - | -
L-cysteine export via ABC system (cytoplasm to periplasm) | ATP [cytosol] + L-Cysteine [cytosol] + H2O [cytosol] => ADP [cytosol] + H+ [cytosol] + Phosphate [cytosol] + L-Cysteine [periplasm] | several | 3.6.3.21 | cydC and cydD | -
L-cysteine export via facilitated transport | L-Cysteine [cytosol] => L-Cysteine [periplasm] | several | - | MARHY_RS13365 or WP_041655685.1 | -
D-lactate transport via proton symport (periplasm) | H+ [periplasm] + D-Lactate [periplasm] <=> H+ [cytosol] + D-Lactate [cytosol] | several | - | MARHY_RS01565 | -
Deoxy D ribose transport via proton symport periplasm | H+ [periplasm] + Deoxyribose [periplasm] <=> H+ [cytosol] + Deoxyribose [cytosol] | several | - | - | -
Ethanol reversible transport via diffusion (periplasm) | Ethanol [periplasm] <=> Ethanol [cytosol] | several | - | none (spontaneous) | -
Fatty-acid--CoA ligase (isobutanoate transport via vectoral Co-A coupling) | ATP [cytosol] + CoA [cytosol] + H+ [periplasm] + Isobutyrate [periplasm] => AMP [cytosol] + H+ [cytosol] + Diphosphate [cytosol] + Isobutyryl-CoA [cytosol] | several | - | - | -
Formaldehyde transport via diffusion (periplasm) | Formaldehyde [periplasm] <=> Formaldehyde [cytosol] | several | - | none (spontaneous) | -
Enterochelin transport2 via ABC system periplasm | ATP [cytosol] + Enterochelin [cytosol] + H2O [cytosol] => ADP [cytosol] + H+ [cytosol] + Phosphate [cytosol] + Enterochelin [periplasm] | several | - | MARHY_RS04975 | -
Formamide transport | Formamide [cytosol] <=> Formamide [periplasm] | several | - | - | -
Sn-glycerol-3-phosphocholine transport via ABC system (periplasm) | ATP [cytosol] + H2O [cytosol] + Sn-Glycero-3-phosphocholine [periplasm] => ADP [cytosol] + Sn-Glycero-3-phosphocholine [cytosol] + H+ [cytosol] + Phosphate [cytosol] | several | - | - | -
Sn-glycerol-3-phosphoserine transport via ABC system (periplasm) | ATP [cytosol] + H2O [cytosol] + Glycerophosphoserine [periplasm] => ADP [cytosol] + Glycerophosphoserine [cytosol] + H+ [cytosol] + Phosphate [cytosol] | several | - | - | -
D-galactonate transport via proton symport (periplasm) | D-Galactonate [periplasm] + H+ [periplasm] => D-Galactonate [cytosol] + H+ [cytosol] | several | - | MARHY_RS14985 | -
D-galactarte transport via proton symport, reversible (periplasm) | D-Galactarate [periplasm] + H+ [periplasm] <=> D-Galactarate [cytosol] + H+ [cytosol] | several | - | - | -
L-glutamine transport via ABC system (periplasm) | ATP [cytosol] + H2O [cytosol] + L-Glutamine [periplasm] => ADP [cytosol] + L-Glutamine [cytosol] + H+ [cytosol] + Phosphate [cytosol] | several | 3.6.3.21 | (MARHY_RS14225 and ftsE and MARHY_RS14230) or (MARHY_RS14225 and WP_020833797.1 and MARHY_RS14230) | -
L-glutamate transport via proton symport, reversible (periplasm) | L-Glutamate [periplasm] + H+ [periplasm] <=> L-Glutamate [cytosol] + H+ [cytosol] | several | - | MARHY_RS13375 | -
Glycine betaine transport via proton symport (periplasm) | Glycine betaine [periplasm] + H+ [periplasm] => Glycine betaine [cytosol] + H+ [cytosol] | several | - | - | -
Sn-Glycerol 2-phosphate transport via ABC system (periplasm) | ATP [cytosol] + H2O [cytosol] + Glycerol 2-phosphate [periplasm] => ADP [cytosol] + Glycerol 2-phosphate [cytosol] + H+ [cytosol] + Phosphate [cytosol] | several | - | - | -
Glycolate transport via proton symport, reversible (periplasm) | Glycolate [periplasm] + H+ [periplasm] <=> Glycolate [cytosol] + H+ [cytosol] | several | - | MARHY_RS01565 | -
Glycerol transport via channel (periplasm) | Glycerol [cytosol] <=> Glycerol [periplasm] | several | - | none (spontaneous) | -
Glycine transport in via sodium symport (periplasm) | Glycine [periplasm] + Sodium [periplasm] => Glycine [cytosol] + Sodium [cytosol] | several | - | MARHY_RS01500 | -
Glutathione export via ABC system (cytoplasm to periplasm) | ATP [cytosol] + Reduced glutathione [cytosol] + H2O [cytosol] => ADP [cytosol] + H+ [cytosol] + Phosphate [cytosol] + Reduced glutathione [periplasm] | several | - | cydC and cydD | -
Guanine transport via diffusion (periplasm) | Guanine [periplasm] <=> Guanine [cytosol] | several | - | - | -
H2O transport via diffusion (periplasm) | H2O [periplasm] <=> H2O [cytosol] | several | - | none (spontaneous) | -
H2s transport (periplasm) | Hydrogen sulfide [cytosol] => Hydrogen sulfide [periplasm] | several | - | none (spontaneous) | -
Hexanoate transport via proton symport, reversible (periplasm) | H+ [periplasm] + Hexanoate (n-C6:0) [periplasm] <=> H+ [cytosol] + Hexanoate (n-C6:0) [cytosol] | several | - | - | -
L-homoserineserine efflux via proton symport | L-Homoserine [cytosol] + H+ [periplasm] => H+ [cytosol] + L-Homoserine [periplasm] | several | - | rhtB | -
ICITt kt | H+ [periplasm] + Isocitrate [periplasm] <=> H+ [cytosol] + Isocitrate [cytosol] | several | - | - | -
L-isoleucine transport via ABC system (periplasm) | ATP [cytosol] + H2O [cytosol] + L-Isoleucine [periplasm] => ADP [cytosol] + H+ [cytosol] + L-Isoleucine [cytosol] + Phosphate [cytosol] | several | - | livG and MARHY_RS15175 and MARHY_RS15155 and livH and MARHY_RS15165 | -
Indole transport via proton symport, irreversible (periplasm) | H+ [cytosol] + Indole [cytosol] => H+ [periplasm] + Indole [periplasm] | several | - | MARHY_RS05190 or MARHY_RS15915 or (MARHY_RS05195 and MARHY_RS15915) or (MARHY_RS03225 and MARHY_RS05195 and MARHY_RS15915) | -
KDO(2)-lipid IV A transport via ABC system (periplasm) | ATP [cytosol] + H2O [cytosol] + KDO(2)-lipid IV(A) [cytosol] => ADP [cytosol] + H+ [cytosol] + Phosphate [cytosol] + KDO(2)-lipid IV(A) [periplasm] | several | - | MARHY_RS00040 or MARHY_RS04975 | -
L-leucine transport via ABC system (periplasm) | ATP [cytosol] + H2O [cytosol] + L-Leucine [periplasm] => ADP [cytosol] + H+ [cytosol] + L-Leucine [cytosol] + Phosphate [cytosol] | several | - | (livG and MARHY_RS15175 and livH and MARHY_RS15165) or (livG and MARHY_RS15175 and MARHY_RS15155 and livH and MARHY_RS15165) | -
L-lactate reversible transport via proton symport (periplasm) | H+ [periplasm] + L-Lactate [periplasm] <=> H+ [cytosol] + L-Lactate [cytosol] | several | - | MARHY_RS01565 | -
D-Malate transport via proton symport (2 H) (periplasm) | 2 H+ [periplasm] + D-Malate [periplasm] => 2 H+ [cytosol] + D-Malate [cytosol] | several | - | - | -
Methanol reversible transport via diffusion (periplasm) | Methanol [periplasm] <=> Methanol [cytosol] | several | - | none (spontaneous) | -
L-methionine transport via ABC system (periplasm) | ATP [cytosol] + H2O [cytosol] + L-Methionine [periplasm] => ADP [cytosol] + H+ [cytosol] + L-Methionine [cytosol] + Phosphate [cytosol] | several | - | (MARHY_RS00930 and MARHY_RS00935) or (MARHY_RS00940 and MARHY_RS00930 and MARHY_RS00935) | -
Nicotinic acid uptake (periplasm) | Nicotinate [periplasm] => Nicotinate [cytosol] | several | - | - | -
NMN permease (periplasm) | NMN [periplasm] => NMN [cytosol] | several | - | - | -
Nitrate transport via ABC system (periplasm) | ATP [cytosol] + H2O [cytosol] + Nitrate [periplasm] => ADP [cytosol] + H+ [cytosol] + Nitrate [cytosol] + Phosphate [cytosol] | several | 3.6.3.26 | MARHY_RS00830 and MARHY_RS05585 and MARHY_RS05595 | -
Nitrate transport in via proton symport (periplasm) | H+ [periplasm] + Nitrate [periplasm] => H+ [cytosol] + Nitrate [cytosol] | several | - | MARHY_RS14700 | -
Oxaloacetate transport via proton symport 2 H  periplasm | 2 H+ [periplasm] + Oxaloacetate [periplasm] => 2 H+ [cytosol] + Oxaloacetate [cytosol] | several | - | - | -
Ornithine transport via ABC system (periplasm) | ATP [cytosol] + H2O [cytosol] + Ornithine [periplasm] => ADP [cytosol] + H+ [cytosol] + Ornithine [cytosol] + Phosphate [cytosol] | several | 3.6.3.21 | MARHY_RS15035 and MARHY_RS15040 and MARHY_RS15045 and MARHY_RS15050 | -
Oxalate:Formate antiporter (periplasm) | Formate [cytosol] + Oxalate [periplasm] <=> Oxalate [cytosol] + Formate [periplasm] | several | - | - | -
Phosphatidate transport via ABC system (n-C12:0, periplasm) | ATP [cytosol] + H2O [cytosol] + 1,2-didodecanoyl-sn-glycerol 3-phosphate [cytosol] => ADP [cytosol] + H+ [cytosol] + Phosphate [cytosol] + 1,2-didodecanoyl-sn-glycerol 3-phosphate [periplasm] | several | - | MARHY_RS00040 or MARHY_RS04975 | -
Phosphatidate transport via ABC system (n-C14:0, periplasm) | ATP [cytosol] + H2O [cytosol] + 1,2-ditetradecanoyl-sn-glycerol 3-phosphate [cytosol] => ADP [cytosol] + H+ [cytosol] + Phosphate [cytosol] + 1,2-ditetradecanoyl-sn-glycerol 3-phosphate [periplasm] | several | - | MARHY_RS00040 or MARHY_RS04975 | -
Phosphatidate transport via ABC system (n-C14:1, periplasm) | ATP [cytosol] + H2O [cytosol] + 1,2-ditetradec-7-enoyl-sn-glycerol 3-phosphate [cytosol] => ADP [cytosol] + H+ [cytosol] + Phosphate [cytosol] + 1,2-ditetradec-7-enoyl-sn-glycerol 3-phosphate [periplasm] | several | - | MARHY_RS00040 or MARHY_RS04975 | -
Phosphatidate transport via ABC system (n-C16:0, periplasm) | ATP [cytosol] + H2O [cytosol] + 1,2-dihexadecanoyl-sn-glycerol 3-phosphate [cytosol] => ADP [cytosol] + H+ [cytosol] + Phosphate [cytosol] + 1,2-dihexadecanoyl-sn-glycerol 3-phosphate [periplasm] | several | - | MARHY_RS00040 or MARHY_RS04975 | -
Phosphatidate transport via ABC system (n-C16:1, periplasm) | ATP [cytosol] + H2O [cytosol] + 1,2-dihexadec-9-enoyl-sn-glycerol 3-phosphate [cytosol] => ADP [cytosol] + H+ [cytosol] + Phosphate [cytosol] + 1,2-dihexadec-9-enoyl-sn-glycerol 3-phosphate [periplasm] | several | - | MARHY_RS00040 or MARHY_RS04975 | -
Phosphatidate transport via ABC system (n-C18:0, periplasm) | ATP [cytosol] + H2O [cytosol] + 1,2-dioctadecanoyl-sn-glycerol 3-phosphate [cytosol] => ADP [cytosol] + H+ [cytosol] + Phosphate [cytosol] + 1,2-dioctadecanoyl-sn-glycerol 3-phosphate [periplasm] | several | - | MARHY_RS00040 or MARHY_RS04975 | -
Phosphatidate transport via ABC system (n-C18:1, periplasm) | ATP [cytosol] + H2O [cytosol] + 1,2-dioctadec-11-enoyl-sn-glycerol 3-phosphate [cytosol] => ADP [cytosol] + H+ [cytosol] + Phosphate [cytosol] + 1,2-dioctadec-11-enoyl-sn-glycerol 3-phosphate [periplasm] | several | - | MARHY_RS00040 or MARHY_RS04975 | -
Phenylacetic acid transport via sodium symport MSF | Sodium [periplasm] + Phenylacetic acid [periplasm] <=> Sodium [cytosol] + Phenylacetic acid [cytosol] | several | - | - | -
Phosphatidylethanolamine transport via ABC system (n-C12:0, periplasm) | ATP [cytosol] + H2O [cytosol] + Phosphatidylethanolamine (didodecanoyl, n-C12:0) [cytosol] => ADP [cytosol] + H+ [cytosol] + Phosphate [cytosol] + Phosphatidylethanolamine (didodecanoyl, n-C12:0) [periplasm] | several | - | MARHY_RS00040 or MARHY_RS04975 or msbA | -
Phosphatidylethanolamine transport via ABC system (n-C14:0, periplasm) | ATP [cytosol] + H2O [cytosol] + Phosphatidylethanolamine (ditetradecanoyl, n-C14:0) [cytosol] => ADP [cytosol] + H+ [cytosol] + Phosphate [cytosol] + Phosphatidylethanolamine (ditetradecanoyl, n-C14:0) [periplasm] | several | - | MARHY_RS00040 or MARHY_RS04975 | -
Phosphatidylethanolamine transport via ABC system (n-C14:1, periplasm) | ATP [cytosol] + H2O [cytosol] + Phosphatidylethanolamine (ditetradec-7-enoyl, n-C14:1) [cytosol] => ADP [cytosol] + H+ [cytosol] + Phosphate [cytosol] + Phosphatidylethanolamine (ditetradec-7-enoyl, n-C14:1) [periplasm] | several | - | MARHY_RS00040 or MARHY_RS04975 | -
Phosphatidylethanolamine transport via ABC system (n-C16:0, periplasm) | ATP [cytosol] + H2O [cytosol] + Phosphatidylethanolamine (dihexadecanoyl, n-C16:0) [cytosol] => ADP [cytosol] + H+ [cytosol] + Phosphate [cytosol] + Phosphatidylethanolamine (dihexadecanoyl, n-C16:0) [periplasm] | several | - | MARHY_RS00040 or MARHY_RS04975 or msbA | -
Phosphatidylethanolamine transport via ABC system (n-C16:1, periplasm) | ATP [cytosol] + H2O [cytosol] + Phosphatidylethanolamine (dihexadec-9enoyl, n-C16:1) [cytosol] => ADP [cytosol] + H+ [cytosol] + Phosphate [cytosol] + Phosphatidylethanolamine (dihexadec-9enoyl, n-C16:1) [periplasm] | several | - | MARHY_RS00040 or MARHY_RS04975 or msbA | -
Phosphatidylethanolamine transport via ABC system (n-C18:0, periplasm) | ATP [cytosol] + H2O [cytosol] + Phosphatidylethanolamine (dioctadecanoyl, n-C18:0) [cytosol] => ADP [cytosol] + H+ [cytosol] + Phosphate [cytosol] + Phosphatidylethanolamine (dioctadecanoyl, n-C18:0) [periplasm] | several | - | MARHY_RS00040 or MARHY_RS04975 or msbA | -
Phosphatidylethanolamine transport via ABC system (n-C18:1, periplasm) | ATP [cytosol] + H2O [cytosol] + Phosphatidylethanolamine (dioctadec-11-enoyl, n-C18:1) [cytosol] => ADP [cytosol] + H+ [cytosol] + Phosphate [cytosol] + Phosphatidylethanolamine (dioctadec-11-enoyl, n-C18:1) [periplasm] | several | - | MARHY_RS00040 or MARHY_RS04975 or msbA | -
Phosphatidylglycerol transport via ABC system (n-C12:0, periplasm) | ATP [cytosol] + H2O [cytosol] + Phosphatidylglycerol (didodecanoyl, n-C12:0) [cytosol] => ADP [cytosol] + H+ [cytosol] + Phosphate [cytosol] + Phosphatidylglycerol (didodecanoyl, n-C12:0) [periplasm] | several | - | MARHY_RS00040 or MARHY_RS04975 | -
Phosphatidylglycerol transport via ABC system (n-C14:0, periplasm) | ATP [cytosol] + H2O [cytosol] + Phosphatidylglycerol (ditetradecanoyl, n-C14:0) [cytosol] => ADP [cytosol] + H+ [cytosol] + Phosphate [cytosol] + Phosphatidylglycerol (ditetradecanoyl, n-C14:0) [periplasm] | several | - | MARHY_RS00040 or MARHY_RS04975 | -
Phosphatidylglycerol transport via ABC system (n-C14:1, periplasm) | ATP [cytosol] + H2O [cytosol] + Phosphatidylglycerol (ditetradec-7-enoyl, n-C14:1) [cytosol] => ADP [cytosol] + H+ [cytosol] + Phosphate [cytosol] + Phosphatidylglycerol (ditetradec-7-enoyl, n-C14:1) [periplasm] | several | - | MARHY_RS00040 or MARHY_RS04975 | -
Phosphatidylglycerol transport via ABC system (n-C16:0, periplasm) | ATP [cytosol] + H2O [cytosol] + Phosphatidylglycerol (dihexadecanoyl, n-C16:0) [cytosol] => ADP [cytosol] + H+ [cytosol] + Phosphate [cytosol] + Phosphatidylglycerol (dihexadecanoyl, n-C16:0) [periplasm] | several | - | MARHY_RS00040 or MARHY_RS04975 | -
Phosphatidylglycerol transport via ABC system (n-C16:1, periplasm) | ATP [cytosol] + H2O [cytosol] + Phosphatidylglycerol (dihexadec-9-enoyl, n-C16:1) [cytosol] => ADP [cytosol] + H+ [cytosol] + Phosphate [cytosol] + Phosphatidylglycerol (dihexadec-9-enoyl, n-C16:1) [periplasm] | several | - | MARHY_RS00040 or MARHY_RS04975 | -
Phosphatidylglycerol transport via ABC system (n-C18:0, periplasm) | ATP [cytosol] + H2O [cytosol] + Phosphatidylglycerol (dioctadecanoyl, n-C18:0) [cytosol] => ADP [cytosol] + H+ [cytosol] + Phosphate [cytosol] + Phosphatidylglycerol (dioctadecanoyl, n-C18:0) [periplasm] | several | - | MARHY_RS00040 or MARHY_RS04975 | -
Phosphatidylglycerol transport via ABC system (n-C18:1, periplasm) | ATP [cytosol] + H2O [cytosol] + Phosphatidylglycerol (dioctadec-11-enoyl, n-C18:1) [cytosol] => ADP [cytosol] + H+ [cytosol] + Phosphate [cytosol] + Phosphatidylglycerol (dioctadec-11-enoyl, n-C18:1) [periplasm] | several | - | MARHY_RS00040 or MARHY_RS04975 | -
Phosphatidylglycerophosphate transport via ABC system (n-C12:0, periplasm) | ATP [cytosol] + H2O [cytosol] + Phosphatidylglycerophosphate (didodecanoyl, n-C12:0) [cytosol] => ADP [cytosol] + H+ [cytosol] + Phosphate [cytosol] + Phosphatidylglycerophosphate (didodecanoyl, n-C12:0) [periplasm] | several | - | MARHY_RS00040 or MARHY_RS04975 or msbA | -
Phosphatidylglycerophosphate transport via ABC system (n-C14:0, periplasm) | ATP [cytosol] + H2O [cytosol] + Phosphatidylglycerophosphate (ditetradecanoyl, n-C14:0) [cytosol] => ADP [cytosol] + H+ [cytosol] + Phosphate [cytosol] + Phosphatidylglycerophosphate (ditetradecanoyl, n-C14:0) [periplasm] | several | - | MARHY_RS00040 or MARHY_RS04975 | -
Phosphatidylglycerophosphate transport via ABC system (n-C14:1, periplasm) | ATP [cytosol] + H2O [cytosol] + Phosphatidylglycerophosphate (ditetradec-7-enoyl, n-C14:1) [cytosol] => ADP [cytosol] + H+ [cytosol] + Phosphate [cytosol] + Phosphatidylglycerophosphate (ditetradec-7-enoyl, n-C14:1) [periplasm] | several | - | MARHY_RS00040 or MARHY_RS04975 | -
Phosphatidylglycerophosphate transport via ABC system (n-C16:0, periplasm) | ATP [cytosol] + H2O [cytosol] + Phosphatidylglycerophosphate (dihexadecanoyl, n-C16:0) [cytosol] => ADP [cytosol] + H+ [cytosol] + Phosphate [cytosol] + Phosphatidylglycerophosphate (dihexadecanoyl, n-C16:0) [periplasm] | several | - | MARHY_RS00040 or MARHY_RS04975 or msbA | -
Phosphatidylglycerophosphate transport via ABC system (n-C16:1, periplasm) | ATP [cytosol] + H2O [cytosol] + Phosphatidylglycerophosphate (dihexadec-9-enoyl, n-C16:1) [cytosol] => ADP [cytosol] + H+ [cytosol] + Phosphate [cytosol] + Phosphatidylglycerophosphate (dihexadec-9-enoyl, n-C16:1) [periplasm] | several | - | MARHY_RS00040 or MARHY_RS04975 or msbA | -
Phosphatidylglycerophosphate transport via ABC system (n-C18:0, periplasm) | ATP [cytosol] + H2O [cytosol] + Phosphatidylglycerophosphate (dioctadecanoyl, n-C18:0) [cytosol] => ADP [cytosol] + H+ [cytosol] + Phosphate [cytosol] + Phosphatidylglycerophosphate (dioctadecanoyl, n-C18:0) [periplasm] | several | - | MARHY_RS00040 or MARHY_RS04975 or msbA | -
Phosphatidylglycerophosphate transport via ABC system (n-C18:1, periplasm) | ATP [cytosol] + H2O [cytosol] + Phosphatidylglycerophosphate (dioctadec-11-enoyl, n-C18:1) [cytosol] => ADP [cytosol] + H+ [cytosol] + Phosphate [cytosol] + Phosphatidylglycerophosphate (dioctadec-11-enoyl, n-C18:1) [periplasm] | several | - | MARHY_RS00040 or MARHY_RS04975 or msbA | -
Phosphate transport in via three Na+ symporter (periplasm) | 3 Sodium [periplasm] + Phosphate [periplasm] => 3 Sodium [cytosol] + Phosphate [cytosol] | several | - | MARHY_RS17000 | -
H+/Propionate symporter (periplasm) | H+ [periplasm] + Propionate (n-C3:0) [periplasm] => H+ [cytosol] + Propionate (n-C3:0) [cytosol] | several | - | MARHY_RS11365 | -
Na+/Propionate symporter (periplasm) | Sodium [periplasm] + Propionate (n-C3:0) [periplasm] => Sodium [cytosol] + Propionate (n-C3:0) [cytosol] | several | - | MARHY_RS11365 | -
Propanol transport in via proton symport (periplasm) | H+ [periplasm] + 1-Propanol [periplasm] => H+ [cytosol] + 1-Propanol [cytosol] | several | - | - | -
3-phenylpropionate transport via proton symport, reversible (periplasm) | H+ [periplasm] + Phenylpropanoate [periplasm] <=> H+ [cytosol] + Phenylpropanoate [cytosol] | several | - | MARHY_RS08250 | -
L-Prolinylglycine (Pro-Gly) transport via ABC system (periplasm) | ATP [cytosol] + H2O [cytosol] + L-Prolinylglycine [periplasm] => ADP [cytosol] + H+ [cytosol] + Phosphate [cytosol] + L-Prolinylglycine [cytosol] | several | - | MARHY_RS01740 and MARHY_RS01745 and MARHY_RS01750 and MARHY_RS01755 and MARHY_RS01760 | -
Na+/Proline-L symporter (periplasm) | Sodium [periplasm] + L-Proline [periplasm] => Sodium [cytosol] + L-Proline [cytosol] | several | - | putP | -
Putrescine transport via ABC system (periplasm) | ATP [cytosol] + H2O [cytosol] + Putrescine [periplasm] => ADP [cytosol] + H+ [cytosol] + Phosphate [cytosol] + Putrescine [cytosol] | several | 3.6.3.31 | MARHY_RS01480 or (potA and potC and MARHY_RS01470 and potB) or (MARHY_RS05200 and MARHY_RS05205 and WP_014420854.1 and MARHY_RS05215) or (MARHY_RS05200 and MARHY_RS05205 and WP_014420854.1 and MARHY_RS01475) or (MARHY_RS05200 and MARHY_RS05205 and MARHY_RS05215 and MARHY_RS05505) | -
Pyruvate transport via sodium symport | Sodium [periplasm] + Pyruvate [periplasm] => Sodium [cytosol] + Pyruvate [cytosol] | several | - | MARHY_RS11365 | -
Salmochelin S4 transport via ABC system periplasm | ATP [cytosol] + H2O [cytosol] + Salmochelin-S4 [cytosol] => ADP [cytosol] + H+ [cytosol] + Phosphate [cytosol] + Salmochelin-S4 [periplasm] | several | - | MARHY_RS04975 | -
L-serine via sodium symport (periplasm) | Sodium [periplasm] + L-Serine [periplasm] => Sodium [cytosol] + L-Serine [cytosol] | several | - | sstT | -
Sucrose transport via PEP:Pyr  (periplasm) | Phosphoenolpyruvate [cytosol] + Sucrose [periplasm] => Pyruvate [cytosol] + Sucrose 6-phosphate [cytosol] | several | - | - | -
Tartrate/succinate antiporter (periplasm) | Succinate [cytosol] + L-tartrate [periplasm] <=> L-tartrate [cytosol] + Succinate [periplasm] | several | - | - | -
Taurine transport via ABC system (periplasm) | ATP [cytosol] + H2O [cytosol] + Taurine [periplasm] => ADP [cytosol] + H+ [cytosol] + Phosphate [cytosol] + Taurine [cytosol] | several | 3.6.3.36 | - | -
Thiamine transport via ABC system (periplasm) | ATP [cytosol] + H2O [cytosol] + Thiamin [periplasm] => ADP [cytosol] + H+ [cytosol] + Phosphate [cytosol] + Thiamin [cytosol] | several | - | thiB and MARHY_RS09795 and MARHY_RS09800 | -
Trehalose transport via PEP:Pyr PTS (periplasm) | Phosphoenolpyruvate [cytosol] + Trehalose [periplasm] => Pyruvate [cytosol] + Alpha,alpha'-Trehalose 6-phosphate [cytosol] | several | 2.7.1.69 | - | -
L-valine transport via ABC system (periplasm) | ATP [cytosol] + H2O [cytosol] + L-Valine [periplasm] => ADP [cytosol] + H+ [cytosol] + Phosphate [cytosol] + L-Valine [cytosol] | several | - | livG and MARHY_RS15175 and MARHY_RS15155 and livH and MARHY_RS15165 | -
Xanthosine transport via proton symport (periplasm) | H+ [periplasm] + Xanthosine [periplasm] <=> H+ [cytosol] + Xanthosine [cytosol] | several | - | - | -
D-xylose transport in via proton symport (periplasm) | H+ [periplasm] + D-Xylose [periplasm] => H+ [cytosol] + D-Xylose [cytosol] | several | - | - | -
L-arabinose transport via proton symport (periplasm) | L-Arabinose [periplasm] + H+ [periplasm] <=> L-Arabinose [cytosol] + H+ [cytosol] | several | - | - | -
L-arabinose transport via proton antiport (periplasm) | L-Arabinose [cytosol] + H+ [periplasm] => H+ [cytosol] + L-Arabinose [periplasm] | several | - | MARHY_RS14130 | -
L-arginine transport via ABC system (periplasm) | ATP [cytosol] + H2O [cytosol] + L-Arginine [periplasm] => ADP [cytosol] + L-Arginine [cytosol] + H+ [cytosol] + Phosphate [cytosol] | several | 3.6.3.21 | MARHY_RS15035 and MARHY_RS15040 and MARHY_RS15045 and MARHY_RS15050 | -
L-arginine transport out via proton antiport (cytoplasm to periplasm) | L-Arginine [cytosol] + H+ [periplasm] => H+ [cytosol] + L-Arginine [periplasm] | several | - | MARHY_RS09745 | -
Arsenate reversible transport via symport (periplasm) | H+ [periplasm] + Arsenate [periplasm] <=> Arsenate [cytosol] + H+ [cytosol] | several | - | - | -
Arsenate transporter via sodium antiport (periplasm) | Arsenate [cytosol] + Sodium [periplasm] => Sodium [cytosol] + Arsenate [periplasm] | several | - | arsB | -
Cobalt transport out via proton antiporter (periplasm) | Co2+ [cytosol] + H+ [periplasm] + Potassium [periplasm] => H+ [cytosol] + Potassium [cytosol] + Co2+ [periplasm] | several | - | MARHY_RS05625 and MARHY_RS10655 and WP_014422744.1 and MARHY_RS16135 | -
Ammonium transport out via K+ antiport (periplasm) | Potassium [cytosol] + Ammonium [periplasm] => Ammonium [cytosol] + Potassium [periplasm] | several | - | MARHY_RS01250 | -
Iron(II) transport out via antiport (periplasm) | Fe2+ [cytosol] + H+ [periplasm] + Potassium [periplasm] => H+ [cytosol] + Potassium [cytosol] + Fe2+ [periplasm] | several | - | MARHY_RS05625 and MARHY_RS10655 and WP_014422744.1 and MARHY_RS16135 | -
Nickel transport out via antiport (periplasm) | Nickel [cytosol] + H+ [periplasm] + Potassium [periplasm] => H+ [cytosol] + Potassium [cytosol] + Nickel [periplasm] | several | - | MARHY_RS05625 and MARHY_RS10655 and WP_014422744.1 and MARHY_RS16135 | -
Zinc transport out via antiport (periplasm) | Zinc [cytosol] + H+ [periplasm] + Potassium [periplasm] => H+ [cytosol] + Potassium [cytosol] + Zinc [periplasm] | several | - | MARHY_RS05625 and MARHY_RS10655 and WP_014422744.1 and MARHY_RS16135 | -
D-arabinose transport via proton symport (periplasm) | H+ [periplasm] + D Arabinose [periplasm] => H+ [cytosol] + D Arabinose [cytosol] | several | - | MARHY_RS11060 | -
D-arabinose transport via proton antiport (periplasm) | H+ [periplasm] + D Arabinose [cytosol] => H+ [cytosol] + D Arabinose [periplasm] | several | - | MARHY_RS14130 | -
Lactose transport via proton aniport (periplasm) | Lactose [cytosol] + H+ [periplasm] => H+ [cytosol] + Lactose [periplasm] | several | - | MARHY_RS14130 | -
Lactose transport via proton symport (periplasm) | H+ [periplasm] + Lactose [periplasm] <=> H+ [cytosol] + Lactose [cytosol] | several | - | - | -
L-lysine transport via ABC system (periplasm) | ATP [cytosol] + H2O [cytosol] + L-Lysine [periplasm] => ADP [cytosol] + H+ [cytosol] + L-Lysine [cytosol] + Phosphate [cytosol] | several | 3.6.3.21 | MARHY_RS15035 and MARHY_RS15040 and MARHY_RS15045 and MARHY_RS15050 | -
L-lysine transport out via proton antiport (cytoplasm to periplasm) | L-Lysine [cytosol] + H+ [periplasm] => H+ [cytosol] + L-Lysine [periplasm] | several | - | MARHY_RS09745 | -
Melibiose transport in via symport (periplasm) | H+ [periplasm] + Melibiose [periplasm] => H+ [cytosol] + Melibiose [cytosol] | several | - | - | -
Melibiose transport in via antiport (periplasm) | Melibiose [cytosol] + H+ [periplasm] => H+ [cytosol] + Melibiose [periplasm] | several | - | MARHY_RS14130 | -
Spermidine transport via ABC system (periplasm) | ATP [cytosol] + H2O [cytosol] + Spermidine [periplasm] => ADP [cytosol] + H+ [cytosol] + Phosphate [cytosol] + Spermidine [cytosol] | several | 3.6.3.31 | potA and potC and MARHY_RS01470 and potB | -
Spermidine transport out via proton antiport (periplasm) | Spermidine [cytosol] + H+ [periplasm] => H+ [cytosol] + Spermidine [periplasm] | several | - | MARHY_RS10525 | -
L-threonine transport via ABC system (periplasm) | ATP [cytosol] + H2O [cytosol] + L-Threonine [periplasm] => ADP [cytosol] + H+ [cytosol] + Phosphate [cytosol] + L-Threonine [cytosol] | several | - | livG and MARHY_RS15175 and MARHY_RS15155 and livH and MARHY_RS15165 | -
L-threonine efflux transport via proton antiport (periplasm) | L-Threonine [cytosol] + H+ [periplasm] => H+ [cytosol] + L-Threonine [periplasm] | several | - | WP_011786900.1 | -
L-threonine  via sodium symport (periplasm) | Sodium [periplasm] + L-Threonine [periplasm] => Sodium [cytosol] + L-Threonine [cytosol] | several | - | sstT | -